Lipoate biosynthesis in Labrys KNU-23

Genome GCF_008330945.1 (Alphaproteobacteria); 2 of 3 orthologous groups present.

- LipA, Lipoate synthase (COG0320; EC 2.8.1.8): FZC33_RS33205 (WP_149255024.1, 320 aa)
  [[Fe-S] cluster scaffold protein carrying a second [4Fe-4S](2+) cluster] + N(6)-octanoyl-L-lysyl-[protein] + 2 oxidized [2Fe-2S]-[ferredoxin] + 2 S-adenosyl-L-methionine + 4 H(+) = [[Fe-S] cluster scaffold protein] + N(6)-[(R)-dihydrolipoyl]-L-lysyl-[protein] + 4 Fe(3+) + 2 hydrogen sulfide + 2 5'-deoxyadenosine + 2 L-methionine + 2 reduced [2Fe-2S]-[ferredoxin]
- LipB, Lipoate-protein ligase B (COG0321; EC 2.3.1.181): FZC33_RS31600 (WP_149254747.1, 247 aa)
  octanoyl-[ACP] + L-lysyl-[protein] = N(6)-octanoyl-L-lysyl-[protein] + holo-[ACP] + H(+)
Not found in this genome: LplA (COG0095)
